D-erythroascorbate biosynthesis in Linnemannia elongata AG-77

Class: Cofactor biosynthesis. Proteins placed by automatic annotation (unreviewed entries).

Sub-pathway: dehydro-D-arabinono-1,4-lactone from D-arabinose
Step 2 of 2: D-arabinono-1,4-lactone oxidase (EC 1.1.3.37). Genes: K457DRAFT_140549 (A0A197JLV3)
  D-arabinono-1,4-lactone + O2 = dehydro-D-arabinono-1,4-lactone + H2O2 + H(+) [RHEA:23756]

Not placed at a step:
Other members. Genes: K457DRAFT_140334 (A0A197JN74), K457DRAFT_22121 (A0A197JQ35), K457DRAFT_125840 (A0A197JVM6), K457DRAFT_123339 (A0A197K3T3), K457DRAFT_135236 (A0A197K6G6)
